Galactose metabolism in Cryobacterium fucosi

Class: Carbohydrate metabolism. Proteins placed by automatic annotation (unreviewed entries).

Member: galactokinase (EC 2.7.1.6). Genes: galK (E3T48_09475, A0A4R9B727)
  alpha-D-galactose + ATP = alpha-D-galactose 1-phosphate + ADP + H(+) [RHEA:13553]
Member: UDP-glucose--hexose-1-phosphate uridylyltransferase (EC 2.7.7.12). Genes: galT (E3T48_09470, A0A4R9B6A6)
  alpha-D-galactose 1-phosphate + UDP-alpha-D-glucose = alpha-D-glucose 1-phosphate + UDP-alpha-D-galactose [RHEA:13989]
Member: UDP-glucose 4-epimerase (EC 5.1.3.2). Genes: galE (E3T48_01600, A0A4R9BEW3), galE (E3T48_01510, A0A4R9BF64)
  UDP-alpha-D-glucose = UDP-alpha-D-galactose [RHEA:22168]
